Integrated stress response (ISR) signaling pathway - Blautia argi
KEGG pathway blau04156
Organism: Blautia argi (Prokaryotes > Bacteria > Clostridia > Blautia)
The steps and any description are KEGG's general ones. This genome's genes are matched to them by orthology.
Class: Cellular Processes > Cell growth and death

Genes:
  DQQ01_10865: molecular chaperone HtpG [K04079]
  DQQ01_00165: tRNA-Met [K14230]
  DQQ01_03255: tRNA-Met [K14230]
  DQQ01_04550: tRNA-Met [K14230]
  DQQ01_04560: tRNA-Met [K14230]
  DQQ01_12620: tRNA-Met [K14230]
  DQQ01_12270: molecular chaperone DnaK [K04043]
  groL (DQQ01_12155): chaperonin GroEL [K04077; EC 5.6.1.7]
